Pathway: Riboflavin metabolism - Janibacter limosus
KEGG pathway jli00740
Organism: Janibacter limosus (Prokaryotes > Bacteria > Actinomycetota > Janibacter)
The steps and any description are KEGG's general ones. This genome's genes are matched to them by orthology.
Only part of this genome's gene assignments is listed here.
Class: Metabolism > Metabolism of cofactors and vitamins

[Riboflavin biosynthesis, plants and bacteria, GTP => riboflavin/FMN/FAD (module M00125, partly present)]
(1) GTP => 2,5-Diamino-6-(5-phospho-D-ribosylamino)pyrimidin-4(3H)-one. GTP + 4 H2O <=> Formate + 2,5-Diamino-6-(5-phospho-D-ribosylamino)pyrimidin-4(3H)-one + 2 Orthophosphate (R00425, EC 3.5.4.25). Catalysed by 3,4-dihydroxy 2-butanone 4-phosphate synthase / GTP cyclohydrolase II: EXU32_02620.
(2) 2,5-Diamino-6-(5-phospho-D-ribosylamino)pyrimidin-4(3H)-one => 5-Amino-6-(5'-phosphoribosylamino)uracil. 2,5-Diamino-6-(5-phospho-D-ribosylamino)pyrimidin-4(3H)-one + H2O <=> 5-Amino-6-(5'-phosphoribosylamino)uracil + Ammonia (R03459, EC 3.5.4.26). Catalysed by diaminohydroxyphosphoribosylaminopyrimidine deaminase / 5-amino-6-(5-phosphoribosylamino)uracil reductase: ribD (EXU32_02610).
(3) 5-Amino-6-(5'-phosphoribosylamino)uracil => 5-Amino-6-(5'-phospho-D-ribitylamino)uracil. 5-Amino-6-(5'-phospho-D-ribitylamino)uracil + NADP+ <=> 5-Amino-6-(5'-phosphoribosylamino)uracil + NADPH + H+ (R03458, EC 1.1.1.193). Catalysed by diaminohydroxyphosphoribosylaminopyrimidine deaminase / 5-amino-6-(5-phosphoribosylamino)uracil reductase: ribD.
(4) 5-Amino-6-(5'-phospho-D-ribitylamino)uracil => 5-Amino-6-(1-D-ribitylamino)uracil. Reaction R07280.
(5) New starting compound: D-Ribulose 5-phosphate => L-3,4-Dihydroxybutan-2-one 4-phosphate. D-Ribulose 5-phosphate <=> L-3,4-Dihydroxybutan-2-one 4-phosphate + Formate (R07281, EC 4.1.99.12). Catalysed by 3,4-dihydroxy 2-butanone 4-phosphate synthase / GTP cyclohydrolase II: EXU32_02620.
(6) 5-Amino-6-(1-D-ribitylamino)uracil + L-3,4-Dihydroxybutan-2-one 4-phosphate => 6,7-Dimethyl-8-(D-ribityl)lumazine. 5-Amino-6-(1-D-ribitylamino)uracil + L-3,4-Dihydroxybutan-2-one 4-phosphate <=> 6,7-Dimethyl-8-(D-ribityl)lumazine + 2 H2O + Orthophosphate (R04457, EC 2.5.1.78). Catalysed by 6,7-dimethyl-8-ribityllumazine synthase: EXU32_02625.
(7) 6,7-Dimethyl-8-(D-ribityl)lumazine => Riboflavin. 2 6,7-Dimethyl-8-(D-ribityl)lumazine <=> Riboflavin + 5-Amino-6-(1-D-ribitylamino)uracil (R00066, EC 2.5.1.9). Catalysed by riboflavin synthase: EXU32_02615.
(8) Riboflavin => FMN. ATP + Riboflavin <=> ADP + FMN (R00549, EC 2.7.1.26). Catalysed by riboflavin kinase / FMN adenylyltransferase: EXU32_09290.
(9) FMN => FAD. ATP + FMN <=> Diphosphate + FAD (R00161, EC 2.7.7.2). Catalysed by riboflavin kinase / FMN adenylyltransferase: EXU32_09290.

[Further reactions]
FMN => Reduced FMN. Reduced FMN + NADP+ <=> FMN + NADPH + H+ (R05706, EC 1.5.1.38). Catalysed by FMN reductase: EXU32_14870.
Prenol => Dimethylallyl phosphate. Prenol + ATP <=> Dimethylallyl phosphate + ADP (R12897, EC 2.7.1.-). Catalysed by hydroxyethylthiazole kinase: EXU32_11605.
